MapMan bin: Secondary metabolism > terpenoids > carotenoid biosynthesis > carotenes > carotenoid isomerase (CrtISO)
Species: Physcomitrium patens
Database: MapMan bin assignment (MapMan store resource 542)
Identifier: 9.1.6.1.7
Parent bin: Secondary metabolism > terpenoids > carotenoid biosynthesis > carotenes

Genes assigned to this bin (2):
- pp3c20_12140v3.1
- pp3c23_1220v3.1
